Phytohormone action > gibberellin > modification and degradation > gibberellin-A12 hydration enzyme (GAS2)
Capsicum annuum, MapMan bin assignment (PLAZA 5.0)

Identifier: 11.6.3.3
Parent bin: Phytohormone action > gibberellin > modification and degradation

Genes assigned to this bin (2):
- CAN.G135.29
- CAN.G1038.1
